Amino sugar and nucleotide sugar metabolism - Marinilactibacillus sp. 15R
KEGG pathway marr00520
Organism: Marinilactibacillus sp. 15R (Prokaryotes > Bacteria > Bacilli > Marinilactibacillus)
Genes are placed on KEGG's reference pathway by orthology. The organism may not use every step.
Class: Metabolism > Glycan biosynthesis and metabolism

UDP-MurNAc biosynthesis, Fru-6P => UDP-MurNAc (module M00995, complete in this genome)
1) D-Fructose 6-phosphate => D-Glucosamine 6-phosphate. L-Glutamine + D-Fructose 6-phosphate <=> L-Glutamate + D-Glucosamine 6-phosphate (R00768, EC 2.6.1.16). Catalysed by glutamine---fructose-6-phosphate transaminase (isomerizing): BKP56_00610.
2) D-Glucosamine 6-phosphate <=> alpha-D-Glucosamine 1-phosphate. alpha-D-Glucosamine 1-phosphate <=> D-Glucosamine 6-phosphate (R02060, EC 5.4.2.10). Catalysed by phosphoglucosamine mutase: BKP56_04835.
3) alpha-D-Glucosamine 1-phosphate => N-Acetyl-alpha-D-glucosamine 1-phosphate. Acetyl-CoA + alpha-D-Glucosamine 1-phosphate <=> CoA + N-Acetyl-alpha-D-glucosamine 1-phosphate (R05332, EC 2.3.1.157). Catalysed by bifunctional UDP-N-acetylglucosamine pyrophosphorylase / glucosamine-1-phosphate N-acetyltransferase: BKP56_00695.
4) N-Acetyl-alpha-D-glucosamine 1-phosphate => UDP-N-acetyl-alpha-D-glucosamine. UTP + N-Acetyl-alpha-D-glucosamine 1-phosphate <=> Diphosphate + UDP-N-acetyl-alpha-D-glucosamine (R00416, EC 2.7.7.23). Catalysed by bifunctional UDP-N-acetylglucosamine pyrophosphorylase / glucosamine-1-phosphate N-acetyltransferase: BKP56_00695.
5) UDP-N-acetyl-alpha-D-glucosamine => UDP-N-acetyl-3-(1-carboxyvinyl)-D-glucosamine. Phosphoenolpyruvate + UDP-N-acetyl-alpha-D-glucosamine <=> UDP-N-acetyl-3-(1-carboxyvinyl)-D-glucosamine + Orthophosphate (R00660, EC 2.5.1.7). Catalysed by UDP-N-acetylglucosamine 1-carboxyvinyltransferase: BKP56_04690, BKP56_06205.
6) UDP-N-acetyl-3-(1-carboxyvinyl)-D-glucosamine => UDP-N-acetylmuramate. UDP-N-acetylmuramate + NAD+ <=> UDP-N-acetyl-3-(1-carboxyvinyl)-D-glucosamine + NADH + H+ (R03191, EC 1.3.1.98). Catalysed by UDP-N-acetylmuramate dehydrogenase: BKP56_05250. Alternatively: UDP-N-acetylmuramate + NADP+ <=> UDP-N-acetyl-3-(1-carboxyvinyl)-D-glucosamine + NADPH + H+ (R03192, EC 1.3.1.98). Catalysed by UDP-N-acetylmuramate dehydrogenase: BKP56_05250.

UDP-Glc biosynthesis, Glc => UDP-Glc (module M00549, complete in this genome)
1) alpha-D-Glucose => alpha-D-Glucose 6-phosphate. ATP + alpha-D-Glucose <=> ADP + alpha-D-Glucose 6-phosphate (R01786, EC 2.7.1.2). Catalysed by glucokinase: BKP56_10020.
2) alpha-D-Glucose 6-phosphate <=> D-Glucose 1-phosphate. D-Glucose 1-phosphate <=> alpha-D-Glucose 6-phosphate (R00959, EC 5.4.2.2). Catalysed by phosphoglucomutase: BKP56_05845.
3) D-Glucose 1-phosphate <=> UDP-glucose. UTP + D-Glucose 1-phosphate <=> Diphosphate + UDP-glucose (R00289, EC 2.7.7.9). Catalysed by UTP--glucose-1-phosphate uridylyltransferase: BKP56_05825.

UDP-Gal biosynthesis, Gal => UDP-Gal (module M00554, complete in this genome)
1) alpha-D-Galactose => alpha-D-Galactose 1-phosphate. ATP + alpha-D-Galactose <=> ADP + alpha-D-Galactose 1-phosphate (R01092, EC 2.7.1.6). Catalysed by galactokinase: BKP56_04895.
2) alpha-D-Galactose 1-phosphate <=> UDP-alpha-D-galactose. UDP-glucose + alpha-D-Galactose 1-phosphate <=> D-Glucose 1-phosphate + UDP-alpha-D-galactose (R00955, EC 2.7.7.12). Catalysed by UDPglucose--hexose-1-phosphate uridylyltransferase: BKP56_04900.

Further reactions
  UDP-glucose => UDP-glucuronate. UDP-glucose + H2O + 2 NAD+ <=> UDP-glucuronate + 2 NADH + 2 H+ (R00286, EC 1.1.1.22). Catalysed by UDPglucose 6-dehydrogenase: BKP56_11515.
  D-Fructose 6-phosphate <=> D-Mannose 6-phosphate. D-Mannose 6-phosphate <=> D-Fructose 6-phosphate (R00772, EC 5.3.1.8). Catalysed by mannose-6-phosphate isomerase: BKP56_03720, BKP56_06170.
  UDP-glucose <=> UDP-alpha-D-galactose (R00291, EC 5.1.3.2). Catalysed by UDP-glucose 4-epimerase: BKP56_11650.
  D-Glucosamine 6-phosphate => D-Fructose 6-phosphate. D-Glucosamine 6-phosphate + H2O <=> D-Fructose 6-phosphate + Ammonia (R00765, EC 3.5.99.6). Catalysed by glucosamine-6-phosphate deaminase: BKP56_05685.
  UDP-N-acetyl-alpha-D-glucosamine <=> UDP-N-acetyl-D-galactosamine (R00418, EC 5.1.3.7). Catalysed by UDP-N-acetylglucosamine/UDP-N-acetyl-alpha-D-glucosaminouronate 4-epimerase: BKP56_11475.
  UDP-N-acetyl-alpha-D-glucosamine <=> UDP-N-acetyl-D-mannosamine (R00420, EC 5.1.3.14). Catalysed by UDP-N-acetylglucosamine 2-epimerase (non-hydrolysing): BKP56_11620.
  N-Acetyl-D-mannosamine 6-phosphate <=> N-Acetyl-D-glucosamine 6-phosphate. N-Acetyl-D-glucosamine 6-phosphate <=> N-Acetyl-D-mannosamine 6-phosphate (R02087, EC 5.1.3.9). Catalysed by N-acylglucosamine-6-phosphate 2-epimerase: BKP56_10760.
  N-Acetyl-D-glucosamine 6-phosphate => D-Glucosamine 6-phosphate. N-Acetyl-D-glucosamine 6-phosphate + H2O <=> D-Glucosamine 6-phosphate + Acetate (R02059, EC 3.5.1.25). Catalysed by N-acetylglucosamine-6-phosphate deacetylase: BKP56_05680.
  N-Acetyl-D-glucosamine => N-Acetyl-D-glucosamine 6-phosphate. Protein N(pi)-phospho-L-histidine + N-Acetyl-D-glucosamine <=> Protein histidine + N-Acetyl-D-glucosamine 6-phosphate (R05199, EC 2.7.1.193). Catalysed by sugar PTS system EIIA component: BKP56_02765, BKP56_06120.
  N-Acetylmuramic acid 6-phosphate <=> N-Acetyl-D-glucosamine 6-phosphate. (R)-Lactate + N-Acetyl-D-glucosamine 6-phosphate <=> N-Acetylmuramic acid 6-phosphate + H2O (R08555, EC 4.2.1.126). Catalysed by N-acetylmuramic acid 6-phosphate etherase: BKP56_03470.
  N-Acetylmuramate => N-Acetylmuramic acid 6-phosphate. N-Acetylmuramate + Protein N(pi)-phospho-L-histidine <=> N-Acetylmuramic acid 6-phosphate + Protein histidine (R08559, EC 2.7.1.192). Catalysed by sugar PTS system EIIA component: BKP56_02765, BKP56_06120.
  alpha-D-Glucose 6-phosphate <=> beta-D-Fructose 6-phosphate (R02740, EC 5.3.1.9). Catalysed by glucose-6-phosphate isomerase: pgi (BKP56_06680).
  alpha-D-Glucose 6-phosphate <=> D-Fructose 6-phosphate (R13199, EC 5.3.1.9). Catalysed by glucose-6-phosphate isomerase: pgi.
  D-Glucose 1-phosphate <=> ADP-glucose. ATP + D-Glucose 1-phosphate <=> Diphosphate + ADP-glucose (R00948, EC 2.7.7.27). Catalysed by glucose-1-phosphate adenylyltransferase: glgC (BKP56_06085), BKP56_06090.
  1,4-beta-D-Xylan => D-Xylose. D-Xylose + 1,4-beta-D-Xylan <=> 1,4-beta-D-Xylan + H2O (R01433, EC 3.2.1.37). Catalysed by xylan 1,4-beta-xylosidase: BKP56_05135.
  D-Mannose => D-Mannose 6-phosphate. Protein N(pi)-phospho-L-histidine + D-Mannose <=> Protein histidine + D-Mannose 6-phosphate (R02630, EC 2.7.1.191). Catalysed by mannose PTS system EIIA component: BKP56_04115, BKP56_05140, BKP56_11380; mannose PTS system EIIAB component: BKP56_03915, BKP56_05145, BKP56_12370; mannose PTS system EIIC component: BKP56_03920; mannose PTS system EIID component: BKP56_03925.
  D-Fructose => D-Fructose 6-phosphate. ATP + D-Fructose <=> ADP + D-Fructose 6-phosphate (R00760, EC 2.7.1.4). Catalysed by fructokinase: BKP56_06660.
  D-Glucose => alpha-D-Glucose 6-phosphate. Protein N(pi)-phospho-L-histidine + D-Glucose <=> Protein histidine + alpha-D-Glucose 6-phosphate (R02738, EC 2.7.1.199). Catalysed by sugar PTS system EIIA component: BKP56_02765, BKP56_06120; maltose/glucose PTS system EIICB component: BKP56_00135, BKP56_04225, BKP56_10520.

Modules complete in this genome
  UDP-Glc biosynthesis, Glc => UDP-Glc (M00549)
  UDP-Gal biosynthesis, Gal => UDP-Gal (M00554)
  UDP-GlcNAc biosynthesis, prokaryotes, Fru-6P => UDP-GlcNAc (M00909)
  UDP-MurNAc biosynthesis, Fru-6P => UDP-MurNAc (M00995)
